EMBL GEMs Brevibacillus laterosporus LMG 15441: Fatty acid activation
Organism: Brevibacillus laterosporus LMG 15441
4 reactions and 4 genes.
The model file names no subsystems; reactions are grouped by the subsystem or pathway that their identifiers have in BiGG, VMH, KEGG or MetaCyc, so a group may be only a fragment of its pathway.

1. Fatty acid  CoA ligase  hexadecanoate, EC 6.2.1.3
   ATP + CoA + Hexadecanoate (n-C16:0) => AMP + Palmitoyl-CoA (n-C16:0CoA) + Diphosphate  (cytosol)
   Genes: WP_003334958.1 or WP_003335194.1 or WP_003336201.1 or WP_003338636.1

2. Fatty acid  CoA ligase  hexadecenoate
   ATP + CoA + Hexadecenoate (n-C16:1) => AMP + Hexadecenoyl-CoA (n-C16:1CoA) + Diphosphate  (cytosol)
   Genes: WP_003334958.1 or WP_003336201.1 or WP_003338636.1

3. Fatty acid  CoA ligase  octadecenoate
   ATP + CoA + Octadecenoate (n-C18:1) => AMP + Octadecenoyl-CoA (n-C18:1CoA) + Diphosphate  (cytosol)
   Genes: WP_003334958.1 or WP_003336201.1 or WP_003338636.1

4. Fatty-acid--CoA ligase (octanoate), EC 6.2.1.3
   ATP + CoA + Octanoate (n-C8:0) => AMP + Octanoyl-CoA (n-C8:0CoA) + Diphosphate  (cytosol)
   Genes: WP_003335194.1